# Staphylococcus petrasii J133

Carbohydrate-active enzymes of this genome, by CAZy family (locus or protein name [GenBank protein]).
Taxonomy ID: 1276936
Lineage: cellular organisms; Bacteria; Bacillati; Bacillota; Bacilli; Caryophanales; Staphylococcaceae; Staphylococcus
Glycoside Hydrolases (GH) in 14 proteins; GlycosylTransferases (GT) in 25 proteins; Carbohydrate Esterases (CE) in 1 proteins; Carbohydrate-Binding Modules (CBM) in 4 proteins

GH1 (2): SPETJ133_07890 (LacG) [BGE81834.1]; SPETJ133_04010 [BGE81446.1]
GH13 (2): SPETJ133_13220 [BGE82367.1]; SPETJ133_23930 (TreC) [BGE83438.1]
GH32 (1): SPETJ133_09220 [BGE81967.1]
GH73 (6): SPETJ133_22010 [BGE83246.1]; SPETJ133_03240 [BGE81369.1]; SPETJ133_19530 [BGE82998.1]; SPETJ133_10730 [BGE82118.1]; SPETJ133_17280 [BGE82773.1]; SPETJ133_06960 [BGE81741.1]
GH170 (1): SPETJ133_06880 [BGE81733.1]
GHnc (2): SPETJ133_08740 (SceD) [BGE81919.1]; SPETJ133_17510 [BGE82796.1]
GT2 (6): SPETJ133_04410 (CrtQ) [BGE81486.1]; SPETJ133_21450 [BGE83190.1]; SPETJ133_20880 (CsbB) [BGE83133.1]; SPETJ133_00720 [BGE81117.1]; SPETJ133_01080 [BGE81153.1]; SPETJ133_21490 [BGE83194.1]
GT4 (10): SPETJ133_01010 (fragment) [BGE81146.1]; SPETJ133_03070 (GtfA) [BGE81352.1]; SPETJ133_03570 (Cap8L) [BGE81402.1]; SPETJ133_22950 (fragment) [BGE83340.1]; SPETJ133_04510 [BGE81496.1]; SPETJ133_22930 [BGE83338.1]; SPETJ133_03540 [BGE81399.1]; SPETJ133_13650 (BshA) [BGE82410.1]; SPETJ133_06420 [BGE81687.1]; SPETJ133_22940 (fragment) [BGE83339.1]
GT8 (1): SPETJ133_03080 (GtfB) [BGE81353.1]
GT26 (1): SPETJ133_21550 [BGE83200.1]
GT28 (2): SPETJ133_13960 [BGE82441.1]; SPETJ133_18220 [BGE82867.1]
GT51 (3): SPETJ133_11110 [BGE82156.1]; SPETJ133_10130 (SgtB) [BGE82058.1]; SPETJ133_13730 [BGE82418.1]
GT119 (2): SPETJ133_08860 [BGE81931.1]; SPETJ133_16660 [BGE82711.1]
CE9 (1): SPETJ133_02390 (NagA) [BGE81284.1]
CBM50 (1): SPETJ133_13440 (EbpS) [BGE82389.1]
CBM50+CBM50 (2): SPETJ133_21270 [BGE83172.1]; SPETJ133_20370 [BGE83082.1]
CBM50+CBM50+CBM50 (1): SPETJ133_24030 (AaE) [BGE83448.1]